External stimuli response > gravity
Brachypodium distachyon, MapMan bin assignment (PLAZA 5.0)

Identifier: 26.3
Parent bin: External stimuli response
Child terms with annotated genes: External stimuli response > gravity > sensing and signalling (13)

External stimuli response > gravity > sensing and signalling (13):
- LOC100820935 (protein LAZY 1)
- LOC100823948 (uncharacterized LOC100823948)
- LOC100826209 (chaperone protein dnaJ 16)
- LOC100830671 (uncharacterized LOC100830671)
- LOC100830802 (protein SHORT-ROOT 1)
- LOC100831840 (chaperone protein dnaJ 15)
- LOC100832036 (PH, RCC1 and FYVE domains-containing protein 1)
- LOC100833487 (PH, RCC1 and FYVE domains-containing protein 1)
- LOC100833621 (protein SCARECROW)
- LOC100836418 (uncharacterized LOC100836418)
- LOC100840223 (chaperone protein dnaJ 16)
- LOC100842803 (uncharacterized LOC100842803)
- LOC100843251 (E3 ubiquitin-protein ligase SGR9, amyloplastic)
